Organism: Hyphopichia burtonii NRRL Y-1933. Proteins placed by automatic annotation (unreviewed entries).

Sub-pathway: L-serine from 3-phospho-D-glycerate
Step 1 of 3: phosphoglycerate dehydrogenase (EC 1.1.1.95); 2-oxoglutarate reductase (EC 1.1.1.399). Genes: HYPBUDRAFT_103167 (A0A1E4RS43)
  (2R)-3-phosphoglycerate + NAD(+) = 3-phosphooxypyruvate + NADH + H(+) [RHEA:12641]
  (R)-2-hydroxyglutarate + NAD(+) = 2-oxoglutarate + NADH + H(+) [RHEA:49612]
Step 2 of 3: phosphoserine transaminase (EC 2.6.1.52). Genes: HYPBUDRAFT_7650 (A0A1E4RDW8)
  O-phospho-L-serine + 2-oxoglutarate = 3-phosphooxypyruvate + L-glutamate [RHEA:14329]
  4-(phosphooxy)-L-threonine + 2-oxoglutarate = (R)-3-hydroxy-2-oxo-4-phosphooxybutanoate + L-glutamate [RHEA:16573]

Not placed at a step:
Other members. Genes: HYPBUDRAFT_168087 (A0A1E4RGI4)

Pathway: L-serine biosynthesis (amino-acid biosynthesis) in Hyphopichia burtonii NRRL Y-1933.
